L-tryptophan degradation via kynurenine pathway in Mandrillus leucophaeus

Class: Amino-acid degradation. Proteins placed by automatic annotation (unreviewed entries).

Sub-pathway: L-kynurenine from L-tryptophan
Step 1 of 2: tryptophan 2,3-dioxygenase (EC 1.13.11.11). Genes: TDO2 (A0A2K5XY61)
  L-tryptophan + O2 = N-formyl-L-kynurenine [RHEA:24536]
Step 2 of 2: arylformamidase (EC 3.5.1.9). Genes: AFMID (A0A2K6AIA3)
  N-formyl-L-kynurenine + H2O = L-kynurenine + formate + H(+) [RHEA:13009]
